Organism: Paenibacillus lycopersici. Proteins placed by automatic annotation (unreviewed entries).

Member: glycine hydroxymethyltransferase (EC 2.1.2.1). Genes: glyA (GXP70_28515, A0A6C0G6A0)
  (6R)-5,10-methylene-5,6,7,8-tetrahydrofolate + glycine + H2O = (6S)-5,6,7,8-tetrahydrofolate + L-serine [RHEA:15481]
Member: methenyltetrahydrofolate cyclohydrolase (EC 3.5.4.9); methylenetetrahydrofolate dehydrogenase (NADP(+)) (EC 1.5.1.5). Genes: folD (GXP70_11215, A0A6C0G5P0), folD (GXP70_26090, A0A6C0G769)
  (6R)-5,10-methenyltetrahydrofolate + H2O = (6R)-10-formyltetrahydrofolate + H(+) [RHEA:23700]
  (6R)-5,10-methylene-5,6,7,8-tetrahydrofolate + NADP(+) = (6R)-5,10-methenyltetrahydrofolate + NADPH [RHEA:22812]
Other members. Genes: GXP70_18855 (A0A6C0G391), GXP70_27130 (A0A6C0G621)

Pathway: tetrahydrofolate interconversion (one-carbon metabolism) in Paenibacillus lycopersici.
